RNA biosynthesis > transcriptional regulation > Homeobox  transcription factor superfamily > transcription factor (LD)
Zoysia japonica ssp. nagirizaki, MapMan bin assignment (PLAZA 5.0)

Identifier: 15.5.3.9
Parent bin: RNA biosynthesis > transcriptional regulation > Homeobox  transcription factor superfamily

Genes assigned to this bin (1):
- Zjn_sc00009.1.g01590.1.sm.mkhc
